Organism: Zea mays Oh7B
Source: MaizeGDB_E2P2_Oh7B E2P2 pathway table (computationally predicted pathway/genome database)

Reaction steps:
1. 4-coumarate + coenzyme A + ATP => (E)-4-coumaroyl-CoA + AMP + diphosphate (EC 6.2.1.12)
   enzyme: 4-coumarate--CoA ligase, encoded by Zm00038ab002500, Zm00038ab004650, Zm00038ab041820, Zm00038ab050290, Zm00038ab180740, Zm00038ab180750, Zm00038ab190720, Zm00038ab238270, Zm00038ab305450, Zm00038ab406060, Zm00038ab420260
2. L-quinate + (E)-4-coumaroyl-CoA => trans-5-O-(4-coumaroyl)-D-quinate + coenzyme A (EC 2.3.1.133)
   enzyme: shikimate O-hydroxycinnamoyltransferase, encoded by Zm00038ab040000, Zm00038ab080130, Zm00038ab100540, Zm00038ab126840, Zm00038ab126850, Zm00038ab127760, Zm00038ab127770, Zm00038ab181540, Zm00038ab188920, Zm00038ab251730, Zm00038ab262820, Zm00038ab274640, Zm00038ab390390
3. H+ + trans-5-O-(4-coumaroyl)-D-quinate + dioxygen + NADPH => chlorogenate + H2O + NADP+ (EC 1.14.13.36)
   no enzyme is linked to this step in the database
4. chlorogenate + coenzyme A <=> (E)-caffeoyl-CoA + L-quinate (EC 2.3.1)
   no enzyme is linked to this step in the database
5. shikimate + (E)-4-coumaroyl-CoA => 4-coumaroylshikimate + coenzyme A (EC 2.3.1.133)
   enzyme: shikimate O-hydroxycinnamoyltransferase, encoded by Zm00038ab040000, Zm00038ab080130, Zm00038ab100540, Zm00038ab126840, Zm00038ab126850, Zm00038ab127760, Zm00038ab127770, Zm00038ab181540, Zm00038ab188920, Zm00038ab251730, Zm00038ab262820, Zm00038ab274640, Zm00038ab390390
   follows step 1
6. 4-coumaroylshikimate + NADPH + dioxygen + H+ => 5-O-caffeoylshikimate + NADP+ + H2O (EC 1.14.13.36)
   no enzyme is linked to this step in the database
7. 5-O-caffeoylshikimate + coenzyme A => (E)-caffeoyl-CoA + shikimate (EC 2.3.1)
   no enzyme is linked to this step in the database
8. S-adenosyl-L-methionine + (E)-caffeoyl-CoA => H+ + feruloyl-CoA + S-adenosyl-L-homocysteine (EC 2.1.1.104)
   enzyme: caffeoyl-CoA O-methyltransferase, encoded by Zm00038ab103890, Zm00038ab202570, Zm00038ab202580, Zm00038ab268600, Zm00038ab277880, Zm00038ab391400, Zm00038ab426390
   follows step 4
9. H+ + feruloyl-CoA + NADPH => coniferaldehyde + NADP+ + coenzyme A (EC 1.2.1.44)
   no enzyme is linked to this step in the database
10. H+ + coniferaldehyde + NADPH + dioxygen => 5-hydroxy-coniferaldehyde + NADP+ + H2O (EC 1.14.13)
   no enzyme is linked to this step in the database
11. S-adenosyl-L-methionine + 5-hydroxy-coniferaldehyde => H+ + S-adenosyl-L-homocysteine + sinapaldehyde (EC 2.1.1.68)
   enzyme: caffeate O-methyltransferase, encoded by Zm00038ab175110
12. sinapaldehyde + NADPH + H+ => sinapyl alcohol + NADP+ (EC 1.1.1.195)
   no enzyme is linked to this step in the database
13. coniferaldehyde + NADPH + H+ => coniferyl alcohol + NADP+ (EC 1.1.1.195, 1.1.1.194)
   no enzyme is linked to this step in the database
   follows step 9
14. (E)-4-coumaroyl-CoA + NADPH + H+ => 4-coumaraldehyde + NADP+ + coenzyme A (EC 1.2.1.44)
   enzyme: cinnamoyl-CoA reductase, encoded by Zm00038ab025520, Zm00038ab042180, Zm00038ab065010, Zm00038ab079070, Zm00038ab088480, Zm00038ab151810, Zm00038ab162050, Zm00038ab182250, Zm00038ab194620, Zm00038ab205870, Zm00038ab215530, Zm00038ab215540, Zm00038ab215550, Zm00038ab238610, Zm00038ab301700, Zm00038ab313890, Zm00038ab324580, Zm00038ab341220, Zm00038ab341240, Zm00038ab352540, Zm00038ab367470, Zm00038ab385980, Zm00038ab389960, Zm00038ab404530, Zm00038ab404540, Zm00038ab404560, Zm00038ab404570, Zm00038ab404580, Zm00038ab435620
   follows step 1
15. 4-coumaraldehyde + NADPH + H+ => 4-coumaryl alcohol + NADP+ (EC 1.1.1.195)
   enzyme: cinnamyl-alcohol dehydrogenase, encoded by Zm00038ab072410, Zm00038ab090710, Zm00038ab239350, Zm00038ab241640, Zm00038ab319510, Zm00038ab319520, Zm00038ab319550, Zm00038ab423940

Genes (69): Zm00038ab002500, Zm00038ab004650, Zm00038ab041820, Zm00038ab050290, Zm00038ab180740, Zm00038ab180750, Zm00038ab190720, Zm00038ab238270, Zm00038ab305450, Zm00038ab406060, Zm00038ab420260, Zm00038ab040000, Zm00038ab080130, Zm00038ab100540, Zm00038ab126840, Zm00038ab126850, Zm00038ab127760, Zm00038ab127770, Zm00038ab181540, Zm00038ab188920, Zm00038ab251730, Zm00038ab262820, Zm00038ab274640, Zm00038ab390390, Zm00038ab103890, Zm00038ab202570, Zm00038ab202580, Zm00038ab268600, Zm00038ab277880, Zm00038ab391400, Zm00038ab426390, Zm00038ab175110, Zm00038ab025520, Zm00038ab042180, Zm00038ab065010, Zm00038ab079070, Zm00038ab088480, Zm00038ab151810, Zm00038ab162050, Zm00038ab182250, Zm00038ab194620, Zm00038ab205870, Zm00038ab215530, Zm00038ab215540, Zm00038ab215550, Zm00038ab238610, Zm00038ab301700, Zm00038ab313890, Zm00038ab324580, Zm00038ab341220, Zm00038ab341240, Zm00038ab352540, Zm00038ab367470, Zm00038ab385980, Zm00038ab389960, Zm00038ab404530, Zm00038ab404540, Zm00038ab404560, Zm00038ab404570, Zm00038ab404580, Zm00038ab435620, Zm00038ab072410, Zm00038ab090710, Zm00038ab239350, Zm00038ab241640, Zm00038ab319510, Zm00038ab319520, Zm00038ab319550, Zm00038ab423940

The pathway described above is: phenylpropanoid biosynthesis

Identifier: PWY-361
Synonyms: monolignol biosynthesis; monolignols biosynthesis; lignin biosynthesis
Pathway class: Lignin Biosynthesis; Secondary Cell Wall
Linked pathways: NADPH -> (S)-malate + NADP+ => pyruvate + CO2 + NADPH; sinapaldehyde -> ferulate and sinapate biosynthesis; coniferaldehyde -> monolignol glucosides biosynthesis -> ferulate and sinapate biosynthesis; 4-coumarate -> phenylpropanoid biosynthesis, initial reactions
Evidence in the reference record: experimental
References: PMID 14503002, 11960740

Summary (from the reference record of this pathway):
Lignin is a three dimensional polymer of phenylpropanoid alcohols (monolignols). Lignin is always associated with cell wall cellulose and hemicellulose, and provides mechanical rigidity to plant-supporting and plant-conducting tissues. There are three monolignols, p-coumaryl alcohol, coniferyl alcohol, and sinapyl alcohol. The relative amounts of these monolignols found in lignin show plant specificity. Gymnosperm lignins contain mainly coniferyl alcohol, angiosperm lignins contain both coniferyl alcohol and sinapyl alcohol, whereas all three types of monolignols are found within lignins of grasses. The transport of monolignols to the cell wall and their lignification to lignin is poorly understood. These events possibly involve glucosylation. Lignification is possibly catalyzed by peroxidase. In the past decade, the lignin biosynthesis pathway has been redrawn several times based on new genetic and biochemical evidences. The pathway depicted here only illustrates the major routes to lignin monomers.
